Organism: Amborella trichopoda
Source: MapMan bin assignment (PLAZA 5.0)

Genes assigned to this bin (1):
- ATR0602G293

MapMan bin: Cellular respiration > tricarboxylic acid cycle > mitochondrial NAD-dependent malate dehydrogenase
Identifier: 2.3.8
Parent bin: Cellular respiration > tricarboxylic acid cycle
